UDP-N-acetyl-alpha-D-glucosamine biosynthesis in Anaerococcus obesiensis

Class: Nucleotide-sugar biosynthesis. Proteins placed by automatic annotation (unreviewed entries).

Sub-pathway: UDP-N-acetyl-alpha-D-glucosamine from N-acetyl-alpha-D-glucosamine 1-phosphate
Step 1 of 1: UDP-N-acetylglucosamine diphosphorylase (EC 2.7.7.23); glucosamine-1-phosphate N-acetyltransferase (EC 2.3.1.157). Genes: glmU (I6H46_08290, A0A7T7UTF9)
  N-acetyl-alpha-D-glucosamine 1-phosphate + UTP + H(+) = UDP-N-acetyl-alpha-D-glucosamine + diphosphate [RHEA:13509]
  alpha-D-glucosamine 1-phosphate + acetyl-CoA = N-acetyl-alpha-D-glucosamine 1-phosphate + CoA + H(+) [RHEA:13725]
